Organism: Vaccinium macrocarpon
Source: MapMan bin assignment (PLAZA 5.0)

Genes assigned to this bin (1):
- vmacro03549

MapMan bin: Protein modification > phosphorylation > TKL protein kinase superfamily > protein kinase (C-Lectin)
Identifier: 18.4.1.27
Parent bin: Protein modification > phosphorylation > TKL protein kinase superfamily
